One subsystem of EMBL GEMs Paenibacillus antarcticus CECT 5836, a genome-scale metabolic model of Paenibacillus antarcticus CECT 5836: 6 reactions and 6 genes.
The model file names no subsystems; reactions are grouped by the subsystem or pathway that their identifiers have in BiGG, VMH, KEGG or MetaCyc, so a group may be only a fragment of its pathway.

1. Futalosine synthase
   Chorismate + H+ + IMP + Phosphoenolpyruvate → CO2 + 2 Phosphate + Pyruvate + Futalosine  (cytosol)
   Genes: WP_068648940.1

2. Futalosine hydrolase, EC 3.2.2.26
   H2O + Futalosine → Hypoxanthine + De-hypoxanthine futalosine  (cytosol)

3. Dehypoxanthinylfutalosine cyclase
   2 S-Adenosyl-L-methionine + 2 Flavodoxin reduced + De-hypoxanthine futalosine → 2 5'-Deoxyadenosine + 2 Flavodoxin semi oxidized + 2 L-Methionine + Cyclic de-hypoxanthine futalosine  (cytosol)
   Genes: WP_068645813.1 or WP_068645872.1

4. 1,4-dihydroxy-6-naphthoate synthase
   Cyclic de-hypoxanthine futalosine → 1,4-Dihydroxy-2-naphthoate + D-Glyceraldehyde  (cytosol)
   Genes: WP_068650406.1

5. Phosphopantothenate-cysteine ligase, EC 6.3.2.5
   D-4'-Phosphopantothenate + CTP + L-Cysteine → N-((R)-4-Phosphopantothenoyl)-L-cysteine + CDP + H+ + Phosphate  (cytosol)
   Genes: WP_068649329.1

6. Protoporphyrinogen oxidase (anaerobic, menaquinone)
   3 Menaquinone 8 + Protoporphyrinogen IX → 3 Menaquinol 8 + Protoporphyrin  (cytosol)
   Genes: WP_068652902.1

Subsystem: Vitamins and Cofactor Biosynthesis